# Glutathione metabolism - Sanguibacter biliveldensis
KEGG pathway sbil00480
Organism: Sanguibacter biliveldensis (Prokaryotes > Bacteria > Actinomycetota > Sanguibacter)
The steps and any description are KEGG's general ones. This genome's genes are matched to them by orthology.
Only part of this genome's gene assignments is listed here.
Class: Metabolism > Metabolism of other amino acids

Reactions:
L-Glutamate => gamma-L-Glutamyl-L-cysteine. ATP + L-Glutamate + L-Cysteine <=> ADP + Orthophosphate + gamma-L-Glutamyl-L-cysteine (R00894, EC 6.3.2.2). Catalysed by glutamate---cysteine ligase / carboxylate-amine ligase: SANBI_002848.
Cys-Gly => Glycine + L-Cysteine. Cys-Gly + H2O <=> L-Cysteine + Glycine (R00899, EC 3.4.11.1, 3.4.11.2). Catalysed by leucyl aminopeptidase: SANBI_000459, SANBI_001475, SANBI_002536; aminopeptidase N: pepN (SANBI_002418).
R-S-Cysteinylglycine => S-Substituted L-cysteine + Glycine. R-S-Cysteinylglycine + H2O <=> S-Substituted L-cysteine + Glycine (R04951, EC 3.4.11.1, 3.4.11.2). Catalysed by leucyl aminopeptidase: SANBI_000459, SANBI_001475, SANBI_002536; aminopeptidase N: pepN.
NADP+ => NADPH. Isocitrate + NADP+ <=> 2-Oxoglutarate + CO2 + NADPH + H+ (R00267, EC 1.1.1.42). Catalysed by isocitrate dehydrogenase: SANBI_003705.
NADP+ => NADPH. 6-Phospho-D-gluconate + NADP+ <=> D-Ribulose 5-phosphate + CO2 + NADPH + H+ (R01528, EC 1.1.1.44). Catalysed by 6-phosphogluconate dehydrogenase: gnd (SANBI_000003), gndA (SANBI_001573).
NADP+ => NADPH. beta-D-Glucose 6-phosphate + NADP+ <=> D-Glucono-1,5-lactone 6-phosphate + NADPH + H+ (R02736, EC 1.1.1.363, 1.1.1.49). Catalysed by glucose-6-phosphate 1-dehydrogenase: zwf (SANBI_001957).
